UDP-alpha-D-glucuronate biosynthesis in Noviherbaspirillum humi

Class: Nucleotide-sugar biosynthesis. Proteins placed by automatic annotation (unreviewed entries).

Sub-pathway: UDP-alpha-D-glucuronate from UDP-alpha-D-glucose
Step 1 of 1: UDP-glucose 6-dehydrogenase (EC 1.1.1.22). Genes: SAMN06265795_102439 (A0A239E0Q7)
  UDP-alpha-D-glucose + 2 NAD(+) + H2O = UDP-alpha-D-glucuronate + 2 NADH + 3 H(+) [RHEA:23596]
